# Caffeine metabolism - Phaeoacremonium minimum
KEGG pathway tmn00232
Organism: Phaeoacremonium minimum (Eukaryotes > Fungi > Ascomycetes > Sordariomycetes)
Derived from the reference map by orthology, which does not show that the pathway is active here.
Class: Metabolism > Biosynthesis of other secondary metabolites

Reactions:
1-Methylxanthine => 1-Methyluric acid. 1-Methylxanthine + H2O + Oxygen <=> 1-Methyluric acid + Hydrogen peroxide (R07942, EC 1.17.3.2). Catalysed by xanthine dehydrogenase/oxidase: UCRPA7_4126, UCRPA7_883.
1,3,7-Trimethyluric acid => 3,6,8-Trimethylallantoin. 1,3,7-Trimethyluric acid + Oxygen + 2 H2O <=> 3,6,8-Trimethylallantoin + CO2 + Hydrogen peroxide (R07981, EC 1.7.3.3). Catalysed by urate oxidase: UCRPA7_3858.
1,7-Dimethylxanthine => 1,7-Dimethyluric acid. 1,7-Dimethylxanthine + Oxygen + H2O <=> 1,7-Dimethyluric acid + Hydrogen peroxide (R07977, EC 1.17.3.2). Catalysed by xanthine dehydrogenase/oxidase: UCRPA7_4126, UCRPA7_883.
Theobromine => 3,7-Dimethyluric acid. Theobromine + H2O + Oxygen <=> 3,7-Dimethyluric acid + Hydrogen peroxide (R07978, EC 1.17.3.2). Catalysed by xanthine dehydrogenase/oxidase: UCRPA7_4126, UCRPA7_883.
7-Methylxanthine => 7-Methyluric acid. 7-Methylxanthine + Oxygen + H2O <=> 7-Methyluric acid + Hydrogen peroxide (R07979, EC 1.17.3.2). Catalysed by xanthine dehydrogenase/oxidase: UCRPA7_4126, UCRPA7_883.
